Organism: Thiorhodococcus mannitoliphagus. Proteins placed by automatic annotation (unreviewed entries).

Sub-pathway: iminoaspartate from L-aspartate (oxidase route)
Step 1 of 1: L-aspartate oxidase (EC 1.4.3.16). Genes: nadB (G3480_07210, A0A6P1DWS3)
  L-aspartate + O2 = iminosuccinate + H2O2 [RHEA:25876]

Sub-pathway: nicotinate D-ribonucleotide from quinolinate
Step 1 of 1: nicotinate-nucleotide diphosphorylase (carboxylating) (EC 2.4.2.19). Genes: G3480_00655 (A0A6P1DNS0)
  nicotinate beta-D-ribonucleotide + CO2 + diphosphate = quinolinate + 5-phospho-alpha-D-ribose 1-diphosphate + 2 H(+) [RHEA:12733]

Sub-pathway: deamido-NAD(+) from nicotinate D-ribonucleotide
Step 1 of 1: nicotinate-nucleotide adenylyltransferase (EC 2.7.7.18). Genes: nadD (G3480_14245, A0A6P1DVF3)
  nicotinate beta-D-ribonucleotide + ATP + H(+) = deamido-NAD(+) + diphosphate [RHEA:22860]

Sub-pathway: NAD(+) from deamido-NAD(+) (L-Gln route)
Step 1 of 1: NAD(+) synthase (glutamine-hydrolyzing) (EC 6.3.5.1). Genes: nadE (G3480_17050, A0A6P1DYA8)
  deamido-NAD(+) + L-glutamine + ATP + H2O = L-glutamate + AMP + diphosphate + NAD(+) + H(+) [RHEA:24384]

Not placed at a step:
Other members. Genes: nadA (G3480_09860, A0A6P1DRX9)

Pathway: NAD(+) biosynthesis (cofactor biosynthesis) in Thiorhodococcus mannitoliphagus.
